Organism: Leucobacter aridicollis. Proteins placed by automatic annotation (unreviewed entries).

Sub-pathway: acetyl-CoA from acetate
Step 1 of 2: acetate kinase (EC 2.7.2.1). Genes: ackA (BJ960_000298, A0A852R1E6)
  acetate + ATP = acetyl phosphate + ADP [RHEA:11352]
Step 2 of 2: phosphate acetyltransferase (EC 2.3.1.8). Genes: BJ960_000297 (A0A852RAU0)
  acetyl-CoA + phosphate = acetyl phosphate + CoA [RHEA:19521]

Pathway: acetyl-CoA biosynthesis (metabolic intermediate biosynthesis) in Leucobacter aridicollis.
